Organism: Panicum hallii
Source: MapMan bin assignment (PLAZA 5.0)

Genes assigned to this bin (2):
- Pahal.1G043600
- Pahal.2G245900

MapMan bin: Cellular respiration > oxidative phosphorylation > cytochrome c oxidase complex > accessory assembly components > metallochaperone component HCC/SCO1
Identifier: 2.4.5.2.9
Parent bin: Cellular respiration > oxidative phosphorylation > cytochrome c oxidase complex > accessory assembly components
